Gut microbiome atlas model msp_0309: Fructose and mannose metabolism
Organism: unclassified Blautia (metagenomic species pangenome msp_0309)
10 reactions.
The model file names no subsystems; reactions are grouped by the subsystem or pathway that their identifiers have in BiGG, VMH, KEGG or MetaCyc, so a group may be only a fragment of its pathway.

- NAD + Sorbitol <-> NADH + H+ + D-Fructose in the cytosol. D-Glucitol:NAD+ 2-oxidoreductase (EC 1.1.1.14, 1.1.1.15), no gene assigned.
- H+ + D-Fructose + Protein N-pros-phosphohistidine -> D-fructose-1-phosphate + Protein histidine in the cytosol. Protein-N(pai)-phosphohistidine:sugar N(pai)-phosphotransferase (EC 2.7.1.69), no gene assigned.
- ATP + D-fructose-1-phosphate -> ADP + D-fructose-1,6-bisphosphate in the cytosol. ATP:D-fructose-1-phosphate 6-phosphotransferase (EC 2.7.1.56), no gene assigned.
- D-fructose-1-phosphate -> Glycerone-phosphate + D-Glyceraldehyde in the cytosol. D-Fructose 1-phosphate D-glyceraldehyde-3-phosphate-lyase (EC 4.1.2.13), no gene assigned.
- L-Fuculose1-phosphate <-> Glycerone-phosphate + L-Lactaldehyde in the cytosol. L-Fuculose-1-phosphate lactaldehyde-lyase (EC 4.1.2.17), no gene assigned.
- D-mannose-6-phosphate <-> D-Mannose1-phosphate in the cytosol. D-Mannose 6-phosphate 1,6-phosphomutase (EC 5.4.2.8), no gene assigned.
- GTP + D-Mannose1-phosphate <-> PPi + GDP-mannose in the cytosol. GTP:alpha-D-mannose-1-phosphate guanylyltransferase (EC 2.7.7.13), no gene assigned.
- ATP + L-Rhamnulose <-> ADP + L-Rhamnulose 1-phosphate in the cytosol. ATP:L-rhamnulose 1-phosphotransferase (EC 2.7.1.5), no gene assigned.
- NADH + H+ + GDP-4-dehydro-D-rhamnose -> NAD + GDP-D-rhamnose in the cytosol. GDP-6-deoxy-D-mannose:NAD+ 4-oxidoreductase (EC 1.1.1.187, 1.1.1.281), no gene assigned.
- NADP + GDP-D-rhamnose <-> NADPH + H+ + GDP-4-dehydro-D-rhamnose in the cytosol. GDP-6-deoxy-D-mannose:NADP+ 4-oxidoreductase (EC 1.1.1.187, 1.1.1.281), no gene assigned.